EMBL GEMs Actinokineospora bangkokensis 44EHW: Murein Biosynthesis
Organism: Actinokineospora bangkokensis 44EHW
11 reactions and 8 genes.
The model file names no subsystems; reactions are grouped by the subsystem or pathway that their identifiers have in BiGG, VMH, KEGG or MetaCyc, so a group may be only a fragment of its pathway.

1. N-Acetylneuraminate pyruvate-lyase, EC 2.5.1.56
   N-Acetyl-D-mannosamine + H2O + Phosphoenolpyruvate => N-Acetylneuraminate + Phosphate  (cytosol)
   Genes: WP_075976803.1

2. Murein D,D-carboxypeptidase (murein5p3p) (periplasm), EC 3.4.16.4
   H2O + Two linked disacharide pentapeptide and tripeptide murein units (uncrosslinked, middle of chain) => D-Alanine + Two linked disacharide tetrapeptide and tripeptide murein units (uncrosslinked, middle of chain)  (periplasm)
   Genes: WP_075977956.1

3. Murein polymerizing transglycosylase
   2 Undecaprenyl-diphospho-N-acetylmuramoyl-(N-acetylglucosamine)-L-ala-D-glu-meso-2,6-diaminopimeloyl-D-ala-D-ala [cytosol] => 2 H+ [cytosol] + 2 Undecaprenyl diphosphate [cytosol] + Two linked disacharide pentapeptide murein units (uncrosslinked, middle of chain) [periplasm]
   Genes: WP_084793651.1 or WP_084794532.1 or WP_084794604.1 or (WP_084794594.1 and WP_084794604.1)

4. Murein crosslinking transpeptidase 1A:(A2pm->D-ala) (periplasm)
   Two linked disacharide pentapeptide murein units (uncrosslinked, middle of chain) => D-Alanine + Two disacharide linked murein units, pentapeptide crosslinked tetrapeptide (A2pm->D-ala) (middle of chain)  (periplasm)
   Genes: WP_075972670.1 or WP_084793651.1 or WP_084793692.1 or WP_084794604.1

5. Murein D,D-carboxypeptidase (murein5px4p) (periplasm), EC 3.4.16.4
   H2O + Two disacharide linked murein units, pentapeptide crosslinked tetrapeptide (A2pm->D-ala) (middle of chain) => D-Alanine + Two disacharide linked murein units, tetrapeptide corsslinked tetrapeptide (A2pm->D-ala) (middle of chain)  (periplasm)
   Genes: WP_075977956.1

6. Murein crosslinking transpeptidase 1B:(A2pm->A2pm) (periplasm)
   Two linked disacharide pentapeptide murein units (uncrosslinked, middle of chain) => D-Alanyl-D-alanine + Two disacharide linked murein units, pentapeptide corsslinked tripeptide (A2pm->A2pm) (middle of chain)  (periplasm)
   Genes: WP_075972670.1 or WP_084793651.1 or WP_084793692.1 or WP_084794604.1

7. Murein D,D-carboxypeptidase (murein5p5p) (periplasm), EC 3.4.16.4
   H2O + Two linked disacharide pentapeptide murein units (uncrosslinked, middle of chain) => D-Alanine + Two linked disacharide pentapeptide and tetrapeptide murein units (uncrosslinked, middle of chain)  (periplasm)
   Genes: WP_075977956.1

8. Murein D,D-carboxypeptidase (murein5p4p) (periplasm), EC 3.4.16.4
   H2O + Two linked disacharide pentapeptide and tetrapeptide murein units (uncrosslinked, middle of chain) => D-Alanine + Two linked disacharide tetrapeptide murein units (uncrosslinked, middle of chain)  (periplasm)
   Genes: WP_075977956.1

9. Murein polymerizing transglycosylase 2 (three linked units)
   Undecaprenyl-diphospho-N-acetylmuramoyl-(N-acetylglucosamine)-L-ala-D-glu-meso-2,6-diaminopimeloyl-D-ala-D-ala [cytosol] + Two linked disacharide pentapeptide murein units (uncrosslinked, middle of chain) [periplasm] => H+ [cytosol] + Undecaprenyl diphosphate [cytosol] + Three linked disacharide pentapeptide murein units (uncrosslinked, middle of chain) [periplasm]
   Genes: WP_084793651.1 or WP_084794604.1 or (WP_084794594.1 and WP_084794604.1)

10. Murein crosslinking transpeptidase 1A:(A2pm->D-ala) (periplasm)
   Three linked disacharide pentapeptide murein units (uncrosslinked, middle of chain) => 2 D-Alanine + Three disacharide linked murein units (pentapeptide crosslinked tetrapeptide (A2pm->D-ala) tetrapeptide corsslinked tetrapeptide (A2pm->D-ala)) (middle of chain)  (periplasm)
   Genes: WP_075972670.1 or WP_084793651.1 or WP_084793692.1 or WP_084794604.1

11. Murein D,D-carboxypeptidase (murein5px4px4p) (periplasm), EC 3.4.16.4
   H2O + Three disacharide linked murein units (pentapeptide crosslinked tetrapeptide (A2pm->D-ala) tetrapeptide corsslinked tetrapeptide (A2pm->D-ala)) (middle of chain) => D-Alanine + Three disacharide linked murein units (tetrapeptide crosslinked tetrapeptide (A2pm->D-ala) & tetrapeptide corsslinked tetrapeptide (A2pm->D-ala)) (middle of chain)  (periplasm)
   Genes: WP_075977956.1